Organism: Oryza sativa Japonica Group
Source: MapMan bin assignment (MapMan store resource 541)

Genes assigned to this bin (2):
- LOC4324712 (signal recognition particle subunit SRP54 2)
- LOC4339274 (signal recognition particle subunit SRP54 2)

MapMan bin: Protein translocation > endoplasmic reticulum > co-translational insertion system > SRP (signal recognition particle) complex > component SRP54
Identifier: 23.3.1.1.5
Parent bin: Protein translocation > endoplasmic reticulum > co-translational insertion system > SRP (signal recognition particle) complex
